Cell cycle organisation > germline development > embryogenesis > regulatory factor (GEX3)
Saccharum spontaneum, MapMan bin assignment (PLAZA 5.0)

Identifier: 13.7.4.2
Parent bin: Cell cycle organisation > germline development > embryogenesis

Genes assigned to this bin (3):
- Sspon.03G0011820-1A
- Sspon.03G0011820-2B
- Sspon.03G0011820-3C
